DTMP biosynthesis via salvage pathway in Vibrio casei

Class: Pyrimidine metabolism. Proteins placed by automatic annotation (unreviewed entries).

Sub-pathway: dTMP from thymine
Step 1 of 2: thymidine phosphorylase (EC 2.4.2.4); pyrimidine-nucleoside phosphorylase (EC 2.4.2.2). Genes: deoA (CIK83_09160, A0A368LPF0)
  thymidine + phosphate = 2-deoxy-alpha-D-ribose 1-phosphate + thymine [RHEA:16037]
